A KEGG organism pathway
Organism: Bacillus shivajii (Prokaryotes > Bacteria > Bacilli > Bacillus)
Projected from a reference pathway through KEGG orthologs, so not all of it need apply to this organism.
Only part of this genome's gene assignments is listed here.

## Reactions
- D-Ornithine <=> 5-Amino-2-oxopentanoic acid. D-Ornithine + 2-Oxo acid <=> 5-Amino-2-oxopentanoic acid + D-Amino acid (R02459, EC 2.6.1.21). Catalysed by D-alanine transaminase: dat (LGQ02_14860).
- D-Arginine <=> 5-Guanidino-2-oxopentanoate. D-Arginine + 2-Oxo acid <=> 5-Guanidino-2-oxopentanoate + D-Amino acid (R02924, EC 2.6.1.21). Catalysed by D-alanine transaminase: dat.
- L-Arginine <=> D-Arginine (R00567, EC 5.1.1.10). Catalysed by amino-acid racemase: LGQ02_05610.
- L-Alanine <=> D-Alanine (R00401, EC 5.1.1.1). Catalysed by alanine racemase: alr (LGQ02_02455), alr (LGQ02_11640).
- D-Alanine <=> Pyruvate. D-Alanine + 2-Oxoglutarate <=> Pyruvate + D-Glutamate (R01148, EC 2.6.1.21). Catalysed by D-alanine transaminase: dat.
- D-Alanine => D-Alanyl-D-alanine. ATP + 2 D-Alanine <=> ADP + Orthophosphate + D-Alanyl-D-alanine (R01150, EC 6.3.2.4). Catalysed by D-alanine-D-alanine ligase: LGQ02_16435.
- D-Alanine <=> Pyruvate. D-Amino acid + Pyruvate <=> 2-Oxo acid + D-Alanine (R01344, EC 2.6.1.21). Catalysed by D-alanine transaminase: dat.
- L-Glutamine <=> D-Glutamine (R00579, EC 5.1.1.10). Catalysed by amino-acid racemase: LGQ02_05610.
- D-Glutamine => D-Glutamate. D-Glutamine + H2O <=> D-Glutamate + Ammonia (R01579, EC 3.5.1.2). Catalysed by glutaminase: LGQ02_10320, glsA (LGQ02_13490); phosphoribosylformylglycinamidine synthase subunit PurQ / glutaminase: purQ (LGQ02_03105).
- D-Glutamate => UDP-N-acetylmuramoyl-L-alanyl-D-glutamate. ATP + UDP-N-acetylmuramoyl-L-alanine + D-Glutamate <=> ADP + Orthophosphate + UDP-N-acetylmuramoyl-L-alanyl-D-glutamate (R02783, EC 6.3.2.9). Catalysed by UDP-N-acetylmuramoylalanine--D-glutamate ligase: murD (LGQ02_13270).
- L-Glutamate <=> D-Glutamate (R00260, EC 5.1.1.3). Catalysed by glutamate racemase: racE (LGQ02_15145).
- L-Serine <=> D-Serine (R00589, EC 5.1.1.10). Catalysed by amino-acid racemase: LGQ02_05610.
- L-Ornithine <=> D-Ornithine (R00672, EC 5.1.1.10). Catalysed by amino-acid racemase: LGQ02_05610.
- D-Phenylalanine <=> Phenylpyruvate. D-Phenylalanine + 2-Oxoglutarate <=> Phenylpyruvate + D-Glutamate (R01582, EC 2.6.1.21). Catalysed by D-alanine transaminase: dat.
- L-Cysteine <=> D-Cysteine (R00903, EC 5.1.1.10). Catalysed by amino-acid racemase: LGQ02_05610.
- D-Cysteine => Pyruvate. D-Cysteine + H2O <=> Hydrogen sulfide + Ammonia + Pyruvate (R01874, EC 4.4.1.15). Catalysed by D-cysteine desulfhydrase: LGQ02_10480.
- L-Proline <=> D-Proline (R01255, EC 5.1.1.4). Catalysed by proline racemase: LGQ02_19355.
- LL-2,6-Diaminoheptanedioate <=> meso-2,6-Diaminoheptanedioate (R02735, EC 5.1.1.7). Catalysed by diaminopimelate epimerase: dapF (LGQ02_17215).
- meso-2,6-Diaminoheptanedioate => L-Lysine. meso-2,6-Diaminoheptanedioate <=> L-Lysine + CO2 (R00451, EC 4.1.1.20). Catalysed by diaminopimelate decarboxylase: lysA (LGQ02_08140).
- L-Lysine <=> D-Lysine (R00460, EC 5.1.1.10). Catalysed by amino-acid racemase: LGQ02_05610.
- D-Lysine => 6-Amino-2-oxohexanoate. D-Lysine + 2-Oxo acid <=> 6-Amino-2-oxohexanoate + D-Amino acid (R02851, EC 2.6.1.21). Catalysed by D-alanine transaminase: dat.

Name of this pathway: D-Amino acid metabolism - Bacillus shivajii
KEGG pathway bshi00470
Class: Metabolism > Metabolism of other amino acids
